# Valine, leucine and isoleucine biosynthesis - Lichenicola cladoniae
KEGG pathway lck00290
Organism: Lichenicola cladoniae (Prokaryotes > Bacteria > Alphaproteobacteria > Lichenicola)
Projected from a reference pathway through KEGG orthologs, so not all of it need apply to this organism.
Class: Metabolism > Amino acid metabolism

[Valine/isoleucine biosynthesis, pyruvate => valine / 2-oxobutanoate => isoleucine (module M00019, complete in this genome)]
(1) Pyruvate => (S)-2-Acetolactate. (S)-2-Acetolactate + CO2 <=> 2 Pyruvate (R00226, EC 2.2.1.6). Catalysed by acetolactate synthase I/II/III large subunit: HN018_18490; acetolactate synthase I/III small subunit: ilvN (HN018_18485).
(2) (S)-2-Acetolactate <=> 3-Hydroxy-3-methyl-2-oxobutanoic acid (R05071, EC 1.1.1.86). Catalysed by ketol-acid reductoisomerase: ilvC (HN018_18480).
(3) 3-Hydroxy-3-methyl-2-oxobutanoic acid <=> (R)-2,3-Dihydroxy-3-methylbutanoate. (R)-2,3-Dihydroxy-3-methylbutanoate + NADP+ <=> 3-Hydroxy-3-methyl-2-oxobutanoic acid + NADPH + H+ (R04440, EC 1.1.1.86). Catalysed by ketol-acid reductoisomerase: ilvC.
- Alternative to steps 2-3: (S)-2-Acetolactate => (R)-2,3-Dihydroxy-3-methylbutanoate. (R)-2,3-Dihydroxy-3-methylbutanoate + NADP+ <=> (S)-2-Acetolactate + NADPH + H+ (R04439, EC 1.1.1.86). Catalysed by ketol-acid reductoisomerase: ilvC.
(4) (R)-2,3-Dihydroxy-3-methylbutanoate => 3-Methyl-2-oxobutanoic acid. (R)-2,3-Dihydroxy-3-methylbutanoate <=> 3-Methyl-2-oxobutanoic acid + H2O (R04441, EC 4.2.1.9). Catalysed by dihydroxy-acid dehydratase: ilvD (HN018_07545), ilvD (HN018_13025).
(5) 3-Methyl-2-oxobutanoic acid => L-Valine. L-Valine + 2-Oxoglutarate <=> 3-Methyl-2-oxobutanoic acid + L-Glutamate (R01214, EC 2.6.1.42). Catalysed by branched-chain amino acid aminotransferase: HN018_11465.
(6) New starting compound: 2-Oxobutanoate => (S)-2-Aceto-2-hydroxybutanoate. Pyruvate + 2-Oxobutanoate <=> (S)-2-Aceto-2-hydroxybutanoate + CO2 (R08648, EC 2.2.1.6). Catalysed by acetolactate synthase I/II/III large subunit: HN018_18490; acetolactate synthase I/III small subunit: ilvN.
(7) (S)-2-Aceto-2-hydroxybutanoate <=> (R)-3-Hydroxy-3-methyl-2-oxopentanoate (R05069, EC 1.1.1.86). Catalysed by ketol-acid reductoisomerase: ilvC.
(8) (R)-3-Hydroxy-3-methyl-2-oxopentanoate <=> (R)-2,3-Dihydroxy-3-methylpentanoate. (R)-2,3-Dihydroxy-3-methylpentanoate + NADP+ <=> (R)-3-Hydroxy-3-methyl-2-oxopentanoate + NADPH + H+ (R05068, EC 1.1.1.86). Catalysed by ketol-acid reductoisomerase: ilvC.
(9) (R)-2,3-Dihydroxy-3-methylpentanoate => (S)-3-Methyl-2-oxopentanoic acid. (R)-2,3-Dihydroxy-3-methylpentanoate <=> (S)-3-Methyl-2-oxopentanoic acid + H2O (R05070, EC 4.2.1.9). Catalysed by dihydroxy-acid dehydratase: ilvD.
(10) (S)-3-Methyl-2-oxopentanoic acid => L-Isoleucine. L-Isoleucine + 2-Oxoglutarate <=> (S)-3-Methyl-2-oxopentanoic acid + L-Glutamate (R02199, EC 2.6.1.42). Catalysed by branched-chain amino acid aminotransferase: HN018_11465.

[Leucine biosynthesis, 2-oxoisovalerate => 2-oxoisocaproate (module M00432, complete in this genome)]
(1) 3-Methyl-2-oxobutanoic acid + Acetyl-CoA => alpha-Isopropylmalate. alpha-Isopropylmalate + CoA <=> Acetyl-CoA + 3-Methyl-2-oxobutanoic acid + H2O (R01213, EC 2.3.3.13). Catalysed by 2-isopropylmalate synthase: HN018_14975.
(2) alpha-Isopropylmalate <=> (2R,3S)-3-Isopropylmalate. alpha-Isopropylmalate <=> 2-Isopropylmaleate + H2O (R03968, EC 4.2.1.33). Catalysed by 3-isopropylmalate/(R)-2-methylmalate dehydratase large subunit: leuC (HN018_11500); 3-isopropylmalate/(R)-2-methylmalate dehydratase small subunit: leuD (HN018_11495). Then: (2R,3S)-3-Isopropylmalate <=> 2-Isopropylmaleate + H2O (R04001, EC 4.2.1.33). Catalysed by 3-isopropylmalate/(R)-2-methylmalate dehydratase large subunit: leuC; 3-isopropylmalate/(R)-2-methylmalate dehydratase small subunit: leuD.
(3) (2R,3S)-3-Isopropylmalate => 4-Methyl-2-oxopentanoate. (2R,3S)-3-Isopropylmalate + NAD+ <=> (2S)-2-Isopropyl-3-oxosuccinate + NADH + H+ (R04426, EC 1.1.1.85). Catalysed by 3-isopropylmalate dehydrogenase: leuB (HN018_11490), HN018_23205. Then: 4-Methyl-2-oxopentanoate + CO2 <=> (2S)-2-Isopropyl-3-oxosuccinate (R01652). Non-enzymatic.

[Isoleucine biosynthesis, pyruvate => 2-oxobutanoate (module M00535, partly present)]
(1) Pyruvate => (R)-2-Methylmalate. Reaction R07399. No gene is listed for this step.
(2) (R)-2-Methylmalate => 2-Methylmaleate. (R)-2-Methylmalate <=> 2-Methylmaleate + H2O (R03896, EC 4.2.1.35). Catalysed by 3-isopropylmalate/(R)-2-methylmalate dehydratase large subunit: leuC; 3-isopropylmalate/(R)-2-methylmalate dehydratase small subunit: leuD.
(3) 2-Methylmaleate => D-erythro-3-Methylmalate. 2-Methylmaleate + H2O <=> D-erythro-3-Methylmalate (R03898, EC 4.2.1.35). Catalysed by 3-isopropylmalate/(R)-2-methylmalate dehydratase large subunit: leuC; 3-isopropylmalate/(R)-2-methylmalate dehydratase small subunit: leuD.
(4) D-erythro-3-Methylmalate => 2-Oxobutanoate. 2-Oxobutanoate + CO2 + NADH + H+ <=> D-erythro-3-Methylmalate + NAD+ (R00994, EC 1.1.1.85). Catalysed by 3-isopropylmalate dehydrogenase: leuB, HN018_23205.

[Further reactions]
- L-Threonine => 2-Oxobutanoate. L-Threonine <=> 2-Oxobutanoate + Ammonia (R00996, EC 4.3.1.19). Catalysed by threonine dehydratase: HN018_05655.
- L-Leucine <=> 4-Methyl-2-oxopentanoate. L-Leucine + 2-Oxoglutarate <=> 4-Methyl-2-oxopentanoate + L-Glutamate (R01090, EC 2.6.1.42). Catalysed by branched-chain amino acid aminotransferase: HN018_11465.

[Modules complete in this genome]
- Valine/isoleucine biosynthesis, pyruvate => valine / 2-oxobutanoate => isoleucine (M00019)
- Isoleucine biosynthesis, threonine => 2-oxobutanoate => isoleucine (M00570)
- Leucine biosynthesis, 2-oxoisovalerate => 2-oxoisocaproate (M00432)
